Protein biosynthesis > organelle machinery > plastidial ribosome > plastidial ribosome-associated proteins > ribosome biogenesis factor (PAC)
Malus domestica, MapMan bin assignment (PLAZA 5.0)

Identifier: 17.7.2.3.2
Parent bin: Protein biosynthesis > organelle machinery > plastidial ribosome > plastidial ribosome-associated proteins

Genes assigned to this bin (2):
- MD03G1268900
- MD11G1289700
